Osmoregulated periplasmic glucan (OPG) biosynthesis in Leptospira andrefontaineae

Class: Glycan metabolism. Proteins placed by automatic annotation (unreviewed entries).

Other members. Genes: EHO65_02140 (A0A4R9HAN3)
